Cytokine-cytokine receptor interaction - Trichosurus vulpecula (common brushtail)
KEGG pathway tvp04060
Organism: Trichosurus vulpecula (common brushtail) (Eukaryotes > Animals > Mammals > other Metatheria)
Genes are placed on KEGG's reference pathway by orthology. The organism may not use every step.
Class: Environmental Information Processing > Signaling molecules and interaction

Cytokines are soluble extracellular proteins or glycoproteins that are crucial intercellular regulators and mobilizers of cells engaged in innate as well as adaptive inflammatory host defenses, cell growth, differentiation, cell death, angiogenesis, and development and repair processes aimed at the restoration of homeostasis. Cytokines are released by various cells in the body, usually in response to an activating stimulus, and they induce responses through binding to specific receptors on the cell surface of target cells. Cytokines can be grouped by structure into different families and their receptors can likewise be grouped.

Interactions and regulation (reference wiring, genes placed by orthology)
Key: -> activation, -| inhibition, => induced expression, =| repressed expression, --- binding, -+- dissociation, ..> indirect effect, -/- lost interaction, ... state change.
IL6 -> the complex of IL6ST + IL6R
118831614 [IFNA] group (118831614 [IFNA], 118831665 [IFNA], 118831668 [IFNA], 118831684 [IFNA], 118833434 [IFNA], 118833537 [IFNA], 118833550 [IFNA], 118833552 [IFNA], 118833554 [IFNA], 118833559 [IFNA], 118833564 [IFNA], 118833565 [IFNA], 118833567 [IFNA], 118833589 [IFNA], 118833624 [IFNA], 118840427 [IFNA], 118840434 [IFNA], 118840441 [IFNA]) -> the complex of IFNAR2 + IFNAR1
TNF -> TNFRSF1A; 118839926 [TNFRSF1B]
CCL25 -> CCR9; ACKR4
CCL19 -> ACKR4; CCR7
CCL21 -> ACKR4; CCR7
118855829 [CCL3] group (118855829 [CCL3], 118856113 [CCL3], 118857252 [CCL3], 118857485 [CCL3], 118857488 [CCL3], 118858074 [CCL3], 118858347 [CCL3], 118858353 [CCL3], 118858392 [CCL3]) -> 118850631 [CCR5]/118851603 [CCR5]/118852192 [CCR5]
118856617 [CCL4] group (118856617 [CCL4], 118856619 [CCL4], 118856867 [CCL4], 118856868 [CCL4], 118856869 [CCL4], 118856937 [CCL4], 118856996 [CCL4], 118857036 [CCL4], 118857044 [CCL4], 118857076 [CCL4], 118857095 [CCL4], 118857122 [CCL4], 118857486 [CCL4]) -> 118850631 [CCR5]/118851603 [CCR5]/118852192 [CCR5]
118854661 [CXCL1_2_3] -> 118848183 [CXCR1]; 118847582 [CXCR2]
118853673 [IL8] -> 118848183 [CXCR1]; 118847582 [CXCR2]
IL2 -> the complex of IL2RB + IL2RA; IL2RB
IL4 -> IL4R
IL7 -> IL7R
IL11 -> the complex of IL11RA + IL6ST
IL12A/IL12B -> the complex of IL12RB2 + IL12RB1
IL23A -> the complex of IL12RB1 + IL23R
118834723 [IFNB] group (118834723 [IFNB], 118834733 [IFNB], 118836026 [IFNB], 118836153 [IFNB], 118836347 [IFNB], 118840459 [IFNB], 118849866 [IFNB]) -> the complex of IFNAR2 + IFNAR1
IFNK -> the complex of IFNAR2 + IFNAR1
118849748 [IFNG]/118849785 [IFNG]/118851250 [IFNG] -> the complex of IFNGR2 + IFNGR1
LTA -> TNFRSF1A; 118839926 [TNFRSF1B]; LTBR; 118835415 [TNFRSF14] group (118835415 [TNFRSF14], 118835743 [TNFRSF14], 118839083 [TNFRSF14], 118839084 [TNFRSF14], 118839085 [TNFRSF14], 118840408 [TNFRSF14])
LTB -> LTBR
TNFSF14 -> LTBR; 118835415 [TNFRSF14] group; TNFRSF6B
FASLG -> TNFRSF6B; FAS
TGFB1 is linked to the complex of TGFBR1 + TGFBR2 (relation type not given)
TGFB2 is linked to the complex of TGFBR1 + TGFBR2 (relation type not given)
TGFB3 is linked to the complex of TGFBR1 + TGFBR2 and the complex of ACVRL1 + TGFBR2 (relation type not given)
GDF15 is linked to TGFBR2 (relation type not given)
BMP2/118829548 [BMP2] -> the complex of BMPR1A + ACVR2A; the complex of BMPR1A + ACVR2B; the complex of BMPR1A + BMPR2; the complex of ACVR2A + BMPR1B; the complex of BMPR1B + ACVR2B; the complex of BMPR2 + BMPR1B
BMP4 -> the complex of BMPR1A + ACVR2A; the complex of BMPR1A + ACVR2B; the complex of BMPR1A + BMPR2; the complex of ACVR2A + BMPR1B; the complex of BMPR1B + ACVR2B; the complex of BMPR2 + BMPR1B
GDF5 -> the complex of BMPR1A + ACVR2A; the complex of BMPR1A + ACVR2B; the complex of BMPR1A + BMPR2; the complex of ACVR2A + BMPR1B; the complex of BMPR1B + ACVR2B; the complex of BMPR2 + BMPR1B
GDF6 -> the complex of BMPR1A + ACVR2A; the complex of BMPR1A + ACVR2B; the complex of BMPR1A + BMPR2; the complex of ACVR2A + BMPR1B; the complex of BMPR1B + ACVR2B; the complex of BMPR2 + BMPR1B
CCL17 -> CCR4
CCL22 -> CCR4
CCL5 -> CCR4; 118850631 [CCR5]/118851603 [CCR5]/118852192 [CCR5]; 118851798 [CCR3]; 118851438 [CCR1]
CXCL9 -> CXCR3
118853474 [CXCL10]/118853475 [CXCL10] -> CXCR3
CXCL11 -> CXCR3
IL9 -> 118830709 [IL9R]
IL15 -> the complex of IL15RA + IL2RB
IL21 -> IL21R
IL27/EBI3 -> the complex of IL27RA + IL6ST
IL1A -> the complex of IL1RAP + IL1R1; IL1R2
IL1B -> the complex of IL1RAP + IL1R1; IL1R2
IL1RN -> IL1R2
IL1RN -| the complex of IL1RAP + IL1R1
IL36RN -> the complex of IL1RAP + IL36R
TNFSF15 -> TNFRSF6B; TNFRSF25
TNFSF10 -> 118841232 [TNFRSF10A_B]
GDF2 is linked to the complex of ACVRL1 + ACVR2A and the complex of ACVRL1 + BMPR2 (relation type not given)
BMP10 is linked to the complex of ACVRL1 + ACVR2A and the complex of ACVRL1 + BMPR2 (relation type not given)
INHA is linked to ACVR2A and ACVR2B (relation type not given)
BMP3 is linked to ACVR2B (relation type not given)
GDF7 -> the complex of BMPR1A + ACVR2A; the complex of BMPR1A + ACVR2B; the complex of BMPR1A + BMPR2; the complex of ACVR2A + BMPR1B; the complex of BMPR1B + ACVR2B; the complex of BMPR2 + BMPR1B
BMP15 -> the complex of BMPR2 + BMPR1B
118855829 [CCL3] group -> 118851438 [CCR1]
CXCL13 -> CXCR3; CXCR5
CXCL12 -> CXCR4; ACKR3
CXCL16 -> CXCR6
CLCF1 -> the complex of CNTFR + LIFR + IL6ST
CNTF -> the complex of CNTFR + LIFR + IL6ST
118829284 [CTF1]/118841154 [CTF2]/118842479 [CTF2] -> the complex of LIFR + IL6ST
LIF -> the complex of LIFR + IL6ST
118837367 [IL36B] group (118837367 [IL36B], 118842701 [IL36B], 118842702 [IL36B], 118842704 [IL36B]) -> the complex of IL1RAP + IL36R
118841230 [IL36G]/118842703 [IL36G] -> the complex of IL1RAP + IL36R
IL38 -> the complex of IL1RAP + IL36R
IL18/118836756 [IL18]/118836758 [IL18] -> the complex of IL18RAP + IL18R1
EDA -> EDAR
EDA -> EDA2R
NGF -> NGFR/118831609 [NGFR]
GDF10 is linked to the complex of ACVR1B + ACVR2A (relation type not given)
GDF11 is linked to the complex of TGFBR1 + ACVR2A, the complex of TGFBR1 + ACVR2B, the complex of ACVR1B + ACVR2A and the complex of ACVR1B + ACVR2B (relation type not given)
CCL1 -> 118851438 [CCR1]; 118851798 [CCR3]; ACKR4
IL5 -> the complex of IL5RA + CSF2RB
IL4 -> IL4R; the complex of IL13RA1 + IL4R; the complex of IL4R + IL13RA2
OSM -> the complex of LIFR + IL6ST
OSM -> the complex of OSMR + IL6ST
IL17A -> the complex of IL17RA + IL17RC
IL33 -> the complex of IL33R + IL1RAP
TNFSF11 -> TNFRSF11B; TNFRSF11A
CD70 -> CD27
INHBA is linked to the complex of ACVR1B + ACVR2A and the complex of ACVR1B + ACVR2B (relation type not given)
INHBB is linked to the complex of ACVR1B + ACVR2A, the complex of ACVR1B + ACVR2B, the complex of ACVR1C + ACVR2A and the complex of ACVR1C + ACVR2B (relation type not given)
GDF1 is linked to the complex of ACVR1B + ACVR2A, the complex of ACVR1B + ACVR2B, the complex of ACVR1C + ACVR2A and the complex of ACVR1C + ACVR2B (relation type not given)
GDF3 is linked to the complex of ACVR1B + ACVR2A, the complex of ACVR1B + ACVR2B, the complex of ACVR1C + ACVR2A and the complex of ACVR1C + ACVR2B (relation type not given)
NODAL is linked to the complex of ACVR1B + ACVR2A, the complex of ACVR1B + ACVR2B, the complex of ACVR1C + ACVR2A and the complex of ACVR1C + ACVR2B (relation type not given)
MSTN -> the complex of TGFBR1 + ACVR2B; the complex of ACVR1B + ACVR2B
BMP5 -> the complex of ACVR2A + ACVR1; the complex of ACVR1 + ACVR2B; the complex of BMPR2 + ACVR1; the complex of BMPR1A + ACVR2A; the complex of BMPR1A + ACVR2B; the complex of BMPR1A + BMPR2; the complex of BMPR1B + ACVR2A; the complex of BMPR1B + ACVR2B; the complex of BMPR2 + BMPR1B
BMP6 -> the complex of ACVR2A + ACVR1; the complex of ACVR1 + ACVR2B; the complex of BMPR2 + ACVR1; the complex of BMPR1A + ACVR2A; the complex of BMPR1A + ACVR2B; the complex of BMPR1A + BMPR2; the complex of BMPR1B + ACVR2A; the complex of BMPR1B + ACVR2B; the complex of BMPR2 + BMPR1B
BMP7 -> the complex of ACVR2A + ACVR1; the complex of ACVR1 + ACVR2B; the complex of BMPR2 + ACVR1; the complex of BMPR1A + ACVR2A; the complex of BMPR1A + ACVR2B; the complex of BMPR1A + BMPR2; the complex of BMPR1B + ACVR2A; the complex of BMPR1B + ACVR2B; the complex of BMPR2 + BMPR1B
BMP8A -> the complex of ACVR2A + ACVR1; the complex of ACVR1 + ACVR2B; the complex of BMPR2 + ACVR1; the complex of BMPR1A + ACVR2A; the complex of BMPR1A + ACVR2B; the complex of BMPR1A + BMPR2; the complex of BMPR1B + ACVR2A; the complex of BMPR1B + ACVR2B; the complex of BMPR2 + BMPR1B
CCL24 -> 118851798 [CCR3]
CCL26 -> 118851798 [CCR3]
118845699 [XCL]/118848424 [XCL] -> XCR1
118841971 [IL13]/118841972 [IL13] -> the complex of IL13RA1 + IL4R; the complex of IL4R + IL13RA2; IL13RA1; IL13RA2
IL10 -> the complex of IL10RB + IL10RA
IL19 -> the complex of IL20RA + IL20RB
IL17F -> the complex of IL17RA + IL17RC
IL17B -> IL17RB
IL17C -> IL17RE
CD40LG -> CD40
TNFSF4 -> TNFRSF4
GDF9 is linked to the complex of ACVR1B + BMPR2 (relation type not given)
CCL27/118832126 [CCL27] -> 118851798 [CCR3]; CCR10
CCL28 -> 118851798 [CCR3]; CCR10
CCL20 -> CCR6
CX3CL1 -> CX3CR1
EPO -> EPOR
118848614 [GH] -> GHR
PRL -> PRLR
THPO -> MPL
IL20 -> the complex of IL20RA + IL20RB; the complex of IL22RA1 + IL20RB
IL24 -> the complex of IL20RA + IL20RB; the complex of IL22RA1 + IL20RB
IL22 -> the complex of IL10RB + IL22RA1
IL26 -> the complex of IL20RA + IL10RB
IL25 -> the complex of IL17RB + IL17RA
IL16 -> CD4
TNFSF13B -> TNFRSF17; TNFRSF13B
AMH is linked to the complex of ACVR1 + AMHR2 and the complex of BMPR1A + AMHR2 (relation type not given)
CSF3 -> CSF3R
LEP -> LEPR
IFNL3 -> the complex of IL10RB + IFNLR1
IL34 -> CSF1R
CSF1 -> CSF1R

Genes
NODAL (118827987): nodal homolog [K04666]
TGFB3 (118828064): transforming growth factor beta-3 proprotein [K13377]
CXCL12 (118828717): stromal cell-derived factor 1 [K10031]
IL16 (118829140): pro-interleukin-16 [K22628]
FAS (118829236): tumor necrosis factor receptor superfamily member 6 isoform X1 [K04390]
118829284: cardiotrophin 1 [K05422]
BMPR1A (118829371): bone morphogenetic protein receptor type-1A [K04673; EC 2.7.11.30]
118829548: bone morphogenetic protein 2 [K21283]
IL25 (118829675): interleukin-25 [K05493]
IL7 (118829859): interleukin-7 [K05431]
TNFRSF17 (118830603): tumor necrosis factor receptor superfamily member 17 [K05153]
IL33 (118830673): interleukin-33 [K12967]
118830709: interleukin 9 receptor [K05073]
IL17RB (118830800): interleukin-17 receptor B isoform X1 [K05165]
TGFBR1 (118830837): TGF-beta receptor type-1 [K04674; EC 2.7.11.30]
CNTFR (118830939): ciliary neurotrophic factor receptor subunit alpha isoform X1 [K05059]
IL4R (118831067): interleukin-4 receptor subunit alpha [K05071]
IL11RA (118831165): interleukin-11 receptor subunit alpha isoform X1 [K05056]
CCL27 (118831166): C-C motif chemokine 27 [K16598]
INHBA (118831218): inhibin beta A chain [K04667]
IFNK (118831294): interferon kappa [K05441]
ACVR2B (118831412): activin receptor type-2B [K13596; EC 2.7.11.30]
TNFRSF12A (118831492): tumor necrosis factor receptor superfamily member 12A [K05149]
118831609: tumor necrosis factor receptor superfamily member 16 [K02583]
118831614: interferon alpha [K05414]
118831665: interferon alpha [K05414]
118831668: interferon alpha [K05414]
118831684: interferon alpha [K05414]
IL17RC (118831720): interleukin-17 receptor C isoform X1 [K05166]
IL17RE (118831794): LOW QUALITY PROTEIN: interleukin-17 receptor E [K05168]
CCL21 (118831823): C-C motif chemokine 21 [K16062]
CCL19 (118831844): C-C motif chemokine 19 [K05512]
EBI3 (118831865): interleukin-27 subunit beta [K24476]
IL5RA (118831969): interleukin-5 receptor subunit alpha [K05067]
IL21R (118831996): interleukin-21 receptor [K05075]
118832126: C-C motif chemokine 27 [K16598]
IL27 (118832168): interleukin-27 subunit alpha [K22629]
IL13RA2 (118832741): interleukin-13 receptor subunit alpha-2 [K05077]
IL13RA1 (118832748): interleukin-13 receptor subunit alpha-1 [K05076]
EDA (118832751): LOW QUALITY PROTEIN: ectodysplasin-A [K05480]
CXCR3 (118832842): C-X-C chemokine receptor type 3 [K04188]
CD40LG (118832895): CD40 ligand [K03161]
BMP15 (118832931): bone morphogenetic protein 15 [K05498]
EDA2R (118833073): tumor necrosis factor receptor superfamily member 27 [K05163]
118833434: interferon alpha [K05414]
118833537: interferon alpha [K05414]
118833550: interferon alpha [K05414]
118833552: interferon alpha [K05414]
118833554: interferon alpha [K05414]
118833559: interferon alpha [K05414]
IL31RA (118833560): interleukin-31 receptor subunit alpha [K22630]
118833564: interferon alpha [K05414]
118833565: interferon alpha [K05414]
118833567: interferon alpha [K05414]
IL27RA (118833572): interleukin-27 receptor subunit alpha [K19598]
118833589: interferon alpha [K05414]
118833624: interferon alpha [K05414]
TNFSF14 (118833715): tumor necrosis factor ligand superfamily member 14 [K05477]
OSMR (118833781): oncostatin-M-specific receptor subunit beta [K05057]
PRLR (118833843): prolactin receptor [K05081]
PRL (118833868): prolactin [K05439]
IL12RB1 (118833913): interleukin-12 receptor subunit beta-1 [K05063]
TNFSF9 (118834282): tumor necrosis factor ligand superfamily member 9 [K05472]
GDF15 (118834388): growth/differentiation factor 15 [K05504]
TNFRSF13B (118834455): tumor necrosis factor receptor superfamily member 13B isoform X1 [K05150]
EPOR (118834663): erythropoietin receptor [K05079]
118834723: interferon beta [K05415]
TNFRSF11A (118834726): tumor necrosis factor receptor superfamily member 11A isoform X1 [K05147]
118834733: interferon beta [K05415]
BMP6 (118834749): bone morphogenetic protein 6 [K16620]
LIF (118834758): leukemia inhibitory factor [K05419]
IL7R (118834973): interleukin-7 receptor subunit alpha isoform X1 [K05072]
INHBB (118835372): inhibin beta B chain [K22687]
TNFRSF4 (118835385): tumor necrosis factor receptor superfamily member 4 [K05142]
118835415: tumor necrosis factor receptor superfamily member 14 [K05152]
IL22RA1 (118835478): interleukin-22 receptor subunit alpha-1 [K05138]
IL20RB (118835493): interleukin-20 receptor subunit beta [K05137]
MSTN (118835536): growth/differentiation factor 8 [K05497]
CSF3R (118835589): granulocyte colony-stimulating factor receptor [K05061]
RELT (118835721): tumor necrosis factor receptor superfamily member 19L [K05156]
118835743: tumor necrosis factor receptor superfamily member 14 [K05152]
CXCL17 (118835868): C-X-C motif chemokine 17 [K22627]
118836026: interferon beta [K05415]
118836153: interferon beta [K05415]
IFNL3 (118836327): interferon lambda-3 [K22669]
118836347: interferon beta [K05415]
118836756: interleukin 18 [K05482]
118836758: interleukin 18 [K05482]
CRLF2 (118837245): cytokine receptor-like factor 2 [K05078]
118837246: granulocyte-macrophage colony-stimulating factor receptor alpha [K05066]
118837367: interleukin 36 beta [K05486]
GDF6 (118837437): LOW QUALITY PROTEIN: growth/differentiation factor 6 [K20012]
TNFRSF25 (118837462): LOW QUALITY PROTEIN: tumor necrosis factor receptor superfamily member 25 [K05160]
IFNAR2 (118837703): interferon alpha/beta receptor 2 isoform X1 [K05131]
ACVR2A (118837833): activin receptor type-2A [K04670; EC 2.7.11.30]
ACVR1 (118837964): activin receptor type-1 [K04675; EC 2.7.11.30]
CXCR4 (118838096): C-X-C chemokine receptor type 4 [K04189]
IFNGR2 (118838172): interferon gamma receptor 2 [K05133]
TGFB1 (118838177): transforming growth factor beta-1 proprotein [K13375]
IFNAR1 (118838643): interferon alpha/beta receptor 1 [K05130]
BMP8A (118838871): bone morphogenetic protein 8A [K16622]
IL18 (118838947): interleukin-18 isoform X1 [K05482]
118839083: tumor necrosis factor receptor superfamily member 14 [K05152]
118839084: tumor necrosis factor receptor superfamily member 14 [K05152]
118839085: tumor necrosis factor receptor superfamily member 14 [K05152]
IL3RA (118839186): interleukin-3 receptor subunit alpha [K05066]
IL11 (118839316): interleukin-11 isoform X1 [K05417]
IL10RB (118839414): interleukin-10 receptor subunit beta [K05135]
IL17D (118839593): interleukin-17D [K05492]
CXCR5 (118839895): C-X-C chemokine receptor type 5 isoform X1 [K04190]
TNFRSF19 (118839899): tumor necrosis factor receptor superfamily member 19 [K05155]
118839926: tumor necrosis factor receptor superfamily member 1B [K05141]
TNFRSF18 (118840078): tumor necrosis factor receptor superfamily member 18 [K05154]
IFNLR1 (118840123): interferon lambda receptor 1 [K05140]
IL10RA (118840171): interleukin-10 receptor subunit alpha [K05134]
ACVR1C (118840289): activin receptor type-1C [K13568; EC 2.7.11.30]
118840408: tumor necrosis factor receptor superfamily member 14 [K05152]
118840427: interferon alpha [K05414]
118840434: interferon alpha [K05414]
118840441: interferon alpha [K05414]
118840459: interferon beta [K05415]
CD40 (118840774): tumor necrosis factor receptor superfamily member 5 [K03160]
BMP4 (118840791): bone morphogenetic protein 4 isoform X1 [K04662]
IL38 (118840798): interleukin-1 family member 10 [K05488]
TNFSF15 (118840845): tumor necrosis factor ligand superfamily member 15 [K05478]
CCL22 (118840862): C-C motif chemokine 22 isoform X1 [K21095]
TNFRSF6B (118840923): tumor necrosis factor receptor superfamily member 6B [K05143]
IL17C (118840928): interleukin-17C [K05491]
118841154: cardiotrophin 2 [K24382]
118841230: interleukin 36 gamma [K05487]
118841232: tumor necrosis factor receptor superfamily member 10A/B [K04722]
IL4 (118841351): interleukin-4 [K05430]
118841971: interleukin 13 [K05435]
118841972: interleukin 13 [K05435]
IL12B (118842089): interleukin-12 subunit beta [K05425]
IL17B (118842129): interleukin-17B [K05490]
CCL17 (118842272): C-C motif chemokine 17 [K21083]
118842479: cardiotrophin 2 [K24382]
CCL25 (118842538): C-C motif chemokine 25 [K13072]
CCL28 (118842612): C-C motif chemokine 28 [K05513]
IL1A (118842699): interleukin-1 alpha [K04383]
118842701: interleukin 36 beta [K05486]
118842702: interleukin 36 beta [K05486]
118842703: interleukin 36 gamma [K05487]
118842704: interleukin 36 beta [K05486]
CSF1R (118843193): macrophage colony-stimulating factor 1 receptor [K05090; EC 2.7.10.1]
CXCL14 (118843408): C-X-C motif chemokine 14 [K10033]
AMH (118843481): muellerian-inhibiting factor [K04665]
IL34 (118843555): interleukin-34 [K22633]
IL1RN (118843679): interleukin-1 receptor antagonist protein [K05481]
BMP7 (118843802): bone morphogenetic protein 7 isoform X1 [K16621]
TNFSF8 (118843958): tumor necrosis factor ligand superfamily member 8 [K05471]
IL9 (118844004): LOW QUALITY PROTEIN: interleukin-9 [K05432]
IL36RN (118844039): interleukin-36 receptor antagonist protein [K05483]
CD70 (118844079): CD70 antigen [K05470]
OSM (118844174): oncostatin-M [K05418]
BMP10 (118844309): bone morphogenetic protein 10 [K22670]
IL1B (118844336): interleukin-1 beta [K04519]
IL5 (118844558): interleukin-5 [K05428]
GDF9 (118844588): growth/differentiation factor 9 [K22673]
GDF5 (118844611): growth/differentiation factor 5 [K04664]
CX3CL1 (118844748): fractalkine [K05508]
BMP2 (118844876): bone morphogenetic protein 2 [K21283]
RELL2 (118844996): RELT-like protein 2 [K26541]
GDF7 (118845013): growth/differentiation factor 7 [K20013]
IL19 (118845316): interleukin-19 [K05444]
IL18RAP (118845328): interleukin 18 receptor accessory protein [K05174]
IL23R (118845405): interleukin-23 receptor [K05065]
IL20 (118845437): interleukin-20 [K22667]
NGFR (118845456): tumor necrosis factor receptor superfamily member 16 [K02583]
IL24 (118845656): interleukin-24 [K22668]
EDAR (118845676): tumor necrosis factor receptor superfamily member EDAR isoform X1 [K05162]
118845699: C motif chemokine [K05507]
TNFSF4 (118845770): tumor necrosis factor ligand superfamily member 4 [K05469]
LEPR (118846023): leptin receptor isoform X1 [K05062]
INHA (118846168): inhibin alpha chain [K05500]
TNFSF10 (118846220): tumor necrosis factor ligand superfamily member 10 isoform X1 [K04721]
IL1R1 (118846409): interleukin-1 receptor type 1 [K04386]
BMPR2 (118846513): bone morphogenetic protein receptor type-2 isoform X1 [K04671; EC 2.7.11.30]
MPL (118846693): thrombopoietin receptor [K05082]
CSF3 (118846960): granulocyte colony-stimulating factor [K05423]
IL36R (118847369): LOW QUALITY PROTEIN: interleukin-1 receptor-like 2 [K05172]
TGFB2 (118847514): transforming growth factor beta-2 proprotein [K13376]
TNFSF13B (118847561): tumor necrosis factor ligand superfamily member 13B [K05476]
118847582: C-X-C chemokine receptor type 2 [K05050]
IL6R (118847654): interleukin-6 receptor subunit alpha [K05055]
CCR7 (118847948): C-C chemokine receptor type 7 [K04182]
118848183: C-X-C chemokine receptor type 1 [K04175]
IL10 (118848292): interleukin-10 [K05443]
CCL20 (118848333): C-C motif chemokine 20 [K14625]
FASLG (118848364): tumor necrosis factor ligand superfamily member 6 [K04389]
118848424: C motif chemokine [K05507]
IL1RAP (118848548): interleukin 1 receptor accessory protein [K04723]
IL1R2 (118848556): interleukin-1 receptor type 2 [K04387]
CCR10 (118848565): C-C chemokine receptor type 10 [K04185]
TNFSF11 (118848606): tumor necrosis factor ligand superfamily member 11 [K05473]
118848614: growth hormone [K05438]
IL12RB2 (118848786): interleukin-12 receptor subunit beta-2 [K05064]
IL12A (118848889): interleukin-12 subunit alpha [K05406]
IL18R1 (118848937): interleukin-18 receptor 1 [K05173]
IL33R (118849201): interleukin-1 receptor-like 1 [K05171]
CSF2RB (118849507): cytokine receptor common subunit beta [K04738]
IL23A (118849530): interleukin-23 subunit alpha [K05426]
INHBC (118849680): inhibin beta C chain [K22688]
118849748: interferon gamma [K04687]
INHBE (118849774): inhibin beta E chain [K22689]
CCR4 (118849784): C-C chemokine receptor type 4 [K04179]
118849785: interferon gamma [K04687]
LEP (118849815): leptin [K05424]
LIFR (118849848): LOW QUALITY PROTEIN: leukemia inhibitory factor receptor [K05058]
118849866: interferon beta [K05415]
IL22 (118849924): interleukin-22 [K05445]
GDF3 (118850018): growth/differentiation factor 3 [K22672]
ACVR1B (118850132): activin receptor type-1B isoform X1 [K13567; EC 2.7.11.30]
GHR (118850255): growth hormone receptor isoform X1 [K05080]
TGFBR2 (118850354): TGF-beta receptor type-2 isoform X1 [K04388; EC 2.7.11.30]
TNFRSF11B (118850450): LOW QUALITY PROTEIN: tumor necrosis factor receptor superfamily member 11B [K05148]
ACKR4 (118850502): atypical chemokine receptor 4 [K04186]
118850631: C-C chemokine receptor type 5 [K04180]
XCR1 (118850852): chemokine XC receptor 1 [K04193]
IL26 (118851249): interleukin-26 [K05446]
118851250: interferon gamma [K04687]
118851438: C-C chemokine receptor type 1 [K04176]
IL15RA (118851461): interleukin-15 receptor subunit alpha [K05074]
IL2RB (118851466): interleukin-2 receptor subunit beta [K05069]
IL17RA (118851482): interleukin-17 receptor A [K05164]
IL6ST (118851541): interleukin-6 receptor subunit beta isoform X1 [K05060]
IL2RA (118851599): interleukin-2 receptor subunit alpha [K05068]
118851603: C-C chemokine receptor type 5 [K04180]
CD4 (118851692): T-cell surface glycoprotein CD4 [K06454]
118851798: C-C chemokine receptor type 3 [K04178]
CX3CR1 (118851899): CX3C chemokine receptor 1 [K04192]
ACVRL1 (118851949): serine/threonine-protein kinase receptor R3 [K13594; EC 2.7.11.30]
118851961: C-C chemokine receptor type 8 [K04183]
IL6 (118852003): interleukin-6 [K05405]
CCR9 (118852012): C-C chemokine receptor type 9 [K04184]
CD27 (118852013): CD27 antigen [K05144]
LTBR (118852079): tumor necrosis factor receptor superfamily member 3 [K03159]
GDF11 (118852132): growth/differentiation factor 11 [K22679]
TNFRSF1A (118852167): tumor necrosis factor receptor superfamily member 1A [K03158]
AMHR2 (118852172): anti-Muellerian hormone type-2 receptor [K04672; EC 2.7.11.30]
118852192: C-C chemokine receptor type 5 [K04180]
CXCR6 (118852302): C-X-C chemokine receptor type 6 [K04191]
CNTF (118852760): ciliary neurotrophic factor [K05420]
IL2 (118852823): interleukin-2 [K05429]
CXCL11 (118853473): C-X-C motif chemokine 11 [K12672]
118853474: C-X-C motif chemokine 10 [K12671]
118853475: C-X-C motif chemokine 10 [K12671]
CXCL9 (118853629): C-X-C motif chemokine 9 [K05416]
118853673: interleukin 8 [K10030]
IL15 (118853744): interleukin-15 isoform X1 [K05433]
BMPR1B (118853846): bone morphogenetic protein receptor type-1B [K13578; EC 2.7.11.30]
CLCF1 (118854039): cardiotrophin-like cytokine factor 1 [K05421]
CXCL13 (118854187): C-X-C motif chemokine 13 [K10032]
IL21 (118854401): interleukin-21 [K05434]
118854661: C-X-C motif chemokine 1/2/3 [K05505]
BMP3 (118855308): bone morphogenetic protein 3 isoform X1 [K05496]
RELL1 (118855361): RELT-like protein 1 [K26541]
ACKR3 (118855736): atypical chemokine receptor 3 [K04304]
118855829: C-C motif chemokine 3 [K05408]
THPO (118855930): thrombopoietin isoform X1 [K06854]
CCL1 (118856023): C-C motif chemokine 1 [K16595]
CXCL16 (118856031): C-X-C motif chemokine 16 [K10035]
118856113: C-C motif chemokine 3 [K05408]
CCL26 (118856369): C-C motif chemokine 26 [K21096]
TNFRSF21 (118856388): tumor necrosis factor receptor superfamily member 21 [K05157]
118856617: C-C motif chemokine 4 [K12964]
118856619: C-C motif chemokine 4 [K12964]
CSF1 (118856620): macrophage colony-stimulating factor 1 [K05453]
118856867: C-C motif chemokine 4 [K12964]
118856868: C-C motif chemokine 4 [K12964]
118856869: C-C motif chemokine 4 [K12964]
IFNGR1 (118856903): interferon gamma receptor 1 [K05132]
118856937: C-C motif chemokine 4 [K12964]
118856996: C-C motif chemokine 4 [K12964]
118857036: C-C motif chemokine 4 [K12964]
118857044: C-C motif chemokine 4 [K12964]
118857076: C-C motif chemokine 4 [K12964]
118857095: C-C motif chemokine 4 [K12964]
118857122: C-C motif chemokine 4 [K12964]
IL20RA (118857221): interleukin-20 receptor subunit alpha [K05136]
NGF (118857251): beta-nerve growth factor [K02582]
118857252: C-C motif chemokine 3 [K05408]
CCL24 (118857263): C-C motif chemokine 24 [K21097]
CCL5 (118857347): C-C motif chemokine 5 [K12499]
CCR6 (118857374): C-C chemokine receptor type 6 [K04181]
118857485: C-C motif chemokine 3 [K05408]
118857486: C-C motif chemokine 4 [K12964]
118857488: C-C motif chemokine 3 [K05408]
EPO (118857944): erythropoietin [K05437]
TNF (118858032): tumor necrosis factor [K03156]
118858074: C-C motif chemokine 3 [K05408]
LTB (118858099): lymphotoxin-beta [K03157]
118858347: C-C motif chemokine 3 [K05408]
118858353: C-C motif chemokine 3 [K05408]
118858392: C-C motif chemokine 3 [K05408]
IL17A (118858401): interleukin-17A [K05489]
LTA (118858421): lymphotoxin-alpha [K05468]
118858547: C-C motif chemokine 2 [K14624]
BMP5 (118858729): bone morphogenetic protein 5 [K04663]
GDF1 (118858815): embryonic growth/differentiation factor 1 [K05495]
IL17F (118858818): interleukin-17F [K05494]
GDF2 (118859176): growth/differentiation factor 2 [K05503]
GDF10 (118859185): growth/differentiation factor 10 [K22674]
